One subsystem of EMBL GEMs Eubacterium aggregans SR12, a genome-scale metabolic model of Eubacterium aggregans SR12: 19 reactions and 29 genes.
The model file names no subsystems; reactions are grouped by the subsystem or pathway that their identifiers have in BiGG, VMH, KEGG or MetaCyc, so a group may be only a fragment of its pathway.

1. Enolase, EC 4.2.1.11
   D-Glycerate 2-phosphate <-> H2O + Phosphoenolpyruvate  (cytosol)
   Genes: WP_090308855.1

2. Pyruvate kinase, EC 2.7.1.40
   ADP + H+ + Phosphoenolpyruvate -> ATP + Pyruvate  (cytosol)
   Genes: WP_090307516.1

3. L-lactate dehydrogenase, EC 1.1.1.27
   L-Lactate + NAD+ <-> H+ + NADH + Pyruvate  (cytosol)
   Genes: WP_090309325.1

4. Glucose 6 phosphate isomerase, EC 5.3.1.9
   Beta D glucose 6 phosphate <-> D-Fructose 6-phosphate  (cytosol)

5. Phosphofructokinase, EC 2.7.1.11
   ATP + D-Fructose 6-phosphate -> ADP + D-Fructose 1,6-bisphosphate + H+  (cytosol)
   Genes: WP_090307518.1

6. Fructose-bisphosphate aldolase, EC 4.1.2.13
   D-Fructose 1,6-bisphosphate <-> Dihydroxyacetone phosphate + Glyceraldehyde 3-phosphate  (cytosol)
   Genes: WP_090304112.1 or WP_090306035.1 or WP_090307722.1 or WP_090308529.1 or WP_090309172.1

7. Triose-phosphate isomerase, EC 5.3.1.1
   Dihydroxyacetone phosphate <-> Glyceraldehyde 3-phosphate  (cytosol)
   Genes: WP_090305509.1 or WP_090308983.1 or WP_090308985.1 or WP_090309175.1

8. Glyceraldehyde-3-phosphate dehydrogenase, EC 1.2.1.59
   Glyceraldehyde 3-phosphate + NAD+ + Phosphate <-> 3-Phospho-D-glyceroyl phosphate + H+ + NADH  (cytosol)
   Genes: WP_090308981.1

9. Phosphoglycerate kinase, EC 2.7.2.3
   3-Phospho-D-glycerate + ATP <-> 3-Phospho-D-glyceroyl phosphate + ADP  (cytosol)
   Genes: WP_090308983.1

10. Fructose-bisphosphatase, EC 3.1.3.11
   D-Fructose 1,6-bisphosphate + H2O -> D-Fructose 6-phosphate + Phosphate  (cytosol)
   Genes: WP_090309048.1

11. Glucose-6-phosphate isomerase, EC 5.3.1.9
   D-Glucose 6-phosphate <-> D-Fructose 6-phosphate  (cytosol)
   Genes: WP_090309115.1

12. Phosphoglycerate mutase, EC 5.4.2.12
   D-Glycerate 2-phosphate <-> 3-Phospho-D-glycerate  (cytosol)
   Genes: WP_090304588.1 or WP_090304755.1 or WP_090308987.1

13. Glucose-6-phosphate phosphatase, EC 3.1.3.9
   D-Glucose 6-phosphate + H2O -> D-Glucose + Phosphate  (cytosol)
   Genes: WP_090304031.1 or WP_090309131.1

14. Hexokinase (D-glucose:ATP), EC 2.7.1.2
   ATP + D-Glucose -> ADP + D-Glucose 6-phosphate + H+  (cytosol)
   Genes: WP_090303987.1 or WP_090305650.1

15. 1,4-alpha-glucan branching enzyme (glycogen -> bglycogen), EC 2.4.1.18
   Glycogen -> Branching glycogen  (cytosol)
   Genes: WP_090307165.1 or WP_090308626.1

16. Glycogen debranching enzyme (bglycogen -> glycogen), EC 2.4.1.18
   Branching glycogen -> Glycogen  (cytosol)

17. Glycogen phosphorylase
   Glycogen + Phosphate -> D-Glucose 1-phosphate  (cytosol)
   Genes: WP_090308621.1 or WP_090308626.1

18. Glucose-1-phosphate adenylyltransferase, EC 2.7.7.27
   ATP + D-Glucose 1-phosphate + H+ -> ADPglucose + Diphosphate  (cytosol)
   Genes: WP_090308616.1 or WP_090308618.1

19. Glycogen synthase (ADPGlc), EC 2.4.1.21
   ADPglucose -> ADP + Glycogen + H+  (cytosol)
   Genes: WP_090308613.1

Genes: WP_090308855.1, WP_090304112.1, WP_090306035.1, WP_090307722.1, WP_090308529.1, WP_090309172.1, WP_090309048.1, WP_090304031.1, WP_090309131.1, WP_090308981.1, WP_090307165.1, WP_090308626.1, WP_090308621.1, WP_090308613.1, WP_090308616.1, WP_090308618.1, WP_090303987.1, WP_090305650.1, WP_090309325.1, WP_090307518.1, WP_090309115.1, WP_090308983.1, WP_090304588.1, WP_090304755.1, WP_090308987.1, WP_090307516.1, WP_090305509.1, WP_090308985.1, WP_090309175.1

Subsystem: Glycolysis / Gluconeogenesis